Organism: Bradyrhizobium betae. Proteins placed by automatic annotation (unreviewed entries).

Sub-pathway: CMP-3-deoxy-D-manno-octulosonate from 3-deoxy-D-manno-octulosonate and CTP
Step 1 of 1: 3-deoxy-manno-octulosonate cytidylyltransferase (EC 2.7.7.38). Genes: kdsB (B5V03_34840, A0A4Q1UKT1)
  3-deoxy-alpha-D-manno-oct-2-ulosonate + CTP = CMP-3-deoxy-beta-D-manno-octulosonate + diphosphate [RHEA:23448]

Pathway: CMP-3-deoxy-D-manno-octulosonate biosynthesis (nucleotide-sugar biosynthesis) in Bradyrhizobium betae.
